Organism: Chlamydiifrater volucris, genome GCF_902806995.1 (Chlamydiota); 4 of 12 orthologous groups of one pathway present.

- MenE/FadK, O-succinylbenzoic acid-CoA ligase (COG0318; EC 6.2.1.26): KJA62_RS00440 (WP_213318087.1, 558 aa)
- MqnA, Chorismate dehydratase (COG1427; EC 4.2.1.151): KJA62_RS03530 (WP_213318641.1, 283 aa)
- MtnN, Futalosine hydrolase (COG0775; EC 3.2.2.26): KJA62_RS00305 (WP_213318061.1, 290 aa), KJA62_RS01790 (WP_213318330.1, 305 aa), KJA62_RS02575 (WP_213318467.1, 231 aa)
- MqnD, 1,4-dihydroxy-6-naphtoate synthase (COG2107; EC 4.1.-.-): KJA62_RS02570 (WP_213318466.1, 267 aa)
Not found in this genome: MenF (COG1169), MenD (COG1165), MenH (COG0596), MenC (COG1441), MenB (COG0447), FadM (COG0824), MenA (COG1575), Add (COG1816)

Pathway or system: Menaquinone biosynthesis.
